Ornithine biosynthesis

Organism: Ananas comosus
Source: Plant Reactome R-ACO-1119539; GO: L-ornithine biosynthetic process (GO:0006592)

Inferred computationally, by protein orthology, from the curated rice pathway; names of forms and residue numbers follow that pathway's proteins.

Parent pathway: Amino acid biosynthesis

Steps in order:

1. L-Glu converts to NAcGlu
Inputs: L-Glu + Ac-CoA
Outputs: NAcGlu + CoA-SH
Location: plastid stroma
Catalyst: LOC109716655, L-glutamate N-acetyltransferase activity, acting on acetyl-CoA as donor (EC 2.3.1.1)
Where:
  L-Glu = L-glutamate(1-)
  Ac-CoA = acetyl-CoA(4-)
  NAcGlu = N-acetyl-L-glutamic acid
  CoA-SH = coenzyme A(4-)
Followed by: step 2

2. Conversion of NAcGlu to N-acetylglutamyl phosphate
Inputs: NAcGlu + ATP
Outputs: N-acetylglutamyl-phosphate + ADP
Location: plastid stroma
Catalyst: Aco012831.1.path1, acetylglutamate kinase activity (EC 2.7.2.8)
Where:
  N-acetylglutamyl-phosphate = N-acetyl-L-gamma-glutamyl phosphate
Followed by: step 3

3. Conversion of N-acetylglutamyl phosphate to N-acetyl-L-glutamate-5-semialdehyde
Inputs: N-acetylglutamyl-phosphate + NADPH
Outputs: N-acetyl-L-glutamate 5-semialdehyde + NADP+ + Pi
Location: plastid stroma
Catalyst: Homologues of N-acetyl-gamma-glutamyl-phosphate reductase, N-acetyl-gamma-glutamyl-phosphate reductase (NADP+) activity (EC 1.2.1.38)
Where:
  N-acetyl-L-glutamate 5-semialdehyde = 2-acetamido-5-oxopentanoic acid
  Homologues of N-acetyl-gamma-glutamyl-phosphate reductase = any of LOC109712280, LOC109722501
Followed by: step 4

4. Conversion of L-Glu to N-acetyl-L-ornithine
Inputs: L-Glu + N-acetyl-L-glutamate 5-semialdehyde
Outputs: N-acetyl-L-ornithine + 2OG
Location: plastid stroma
Catalyst: acetylornithine transaminase, aspartate-semialdehyde dehydrogenase (NADP+) activity (EC 1.2.1.11)
Where:
  N-acetyl-L-ornithine = N(2)-acetyl-L-ornithine
  2OG = 2-oxoglutarate(2-)
  acetylornithine transaminase = any of Homologues of acetylornithine transaminase, LOC109724377
  Homologues of acetylornithine transaminase = any of LOC109724377, Aco001529.1.path1
Followed by: step 5
Leads on, in another pathway, to: Synthesis of L-Ornithine catalyzed by acetyltransferase (in Arginine biosynthesis)

5. Synthesis of L-Ornithine catalyzed by deacetylase
Inputs: N-acetyl-L-ornithine + H2O
Outputs: L-Orn + CH3COO-
Location: plastid stroma
Catalyst: Homologues of Acetylornithine deacetylase, acetylornithine deacetylase activity (EC 3.5.1.16)
Where:
  L-Orn = L-ornithinium(1+)
  CH3COO- = acetic acid
  Homologues of Acetylornithine deacetylase = any of LOC109707302, Aco028298.1.path1
Leads on, in another pathway, to: ornithine carbamoyltransferase (in Proline biosynthesis V (from arginine)); Conversion of L-Ornithine to L-citrulline (in Arginine biosynthesis); ornithine carbamoyltransferase (L-ornithine to L-citrulline) (in Citrulline biosynthesis)

Genes (8): Aco001529.1.path1, Aco012831.1.path1, Aco028298.1.path1, LOC109707302, LOC109712280, LOC109716655, LOC109722501, LOC109724377